MapMan bin: Amino acid metabolism > biosynthesis > aspartate family > aspartate-derived amino acids > methionine > salvage pathway > methylthioribose-1-phosphate isomerase (MTI)
Species: Cucumis sativus L.
Database: MapMan bin assignment (PLAZA 5.0)
Identifier: 4.1.2.2.6.4.3
Parent bin: Amino acid metabolism > biosynthesis > aspartate family > aspartate-derived amino acids > methionine > salvage pathway

Genes assigned to this bin (1):
- CsaV3_1G041170
